Pathway: Sulfur metabolism - Yersinia hibernica CFS1934
KEGG pathway yhi00920
Organism: Yersinia hibernica CFS1934 (Prokaryotes > Bacteria > Enterobacteria > Yersinia)
Projected from a reference pathway through KEGG orthologs, so not all of it need apply to this organism.
Class: Metabolism > Energy metabolism

Sulfur is an essential element for life and the metabolism of organic sulfur compounds plays an important role in the global sulfur cycle. Sulfur occurs in various oxidation states ranging from +6 in sulfate to -2 in sulfide (H2S). Sulfate reduction can occur in both an energy consuming assimilatory pathway and an energy producing dissimilatory pathway. The assimilatory pathway, which is found in a wide range of organisms, produces reduced sulfur compounds for the biosynthesis of S-containing amino acids and does not lead to direct excretion of sulfide. In the dissimilatory pathway, which is restricted to obligatory anaerobic bacterial and archaeal lineages, sulfate (or sulfur) is the terminal electron acceptor of the respiratory chain producing large quantities of inorganic sulfide. Both pathways start from the activation of sulfate by reaction with ATP to form adenylyl sulfate (APS). In the assimilatory pathway APS is converted to 3'-phosphoadenylyl sulfate (PAPS) and then reduced to sulfite, and sulfite is further reduced to sulfide by the assimilatory sulfite reductase. In the dissimilatory pathway APS is directly reduced to sulfite, and sulfite is further reduced to sulfide by the dissimilatory sulfite reductase. The capacity for oxidation of sulfur is quite widespread among bacteria and archaea, comprising phototrophs and chemolithoautotrophs. The SOX (sulfur-oxidation) system is a well-known sulfur oxidation pathway and is found in both photosynthetic and non-photosynthetic sulfur-oxidizing bacteria. Green sulfur bacteria and purple sulfur bacteria carry out anoxygenic photosynthesis with reduced sulfur compounds such as sulfide and elemental sulfur, as well as thiosulfate (in some species with the SOX system), as the electron donor for photoautotrophic growth. In some chemolithoautotrophic sulfur oxidizers (such as Thiobacillus denitrificans), it has been suggested that dissimilatory sulfur reduction enzymes operate in the reverse direction, forming a sulfur oxidation pathway from sulfite to APS and then to sulfate.

Assimilatory sulfate reduction, sulfate => H2S (module M00176, complete in this genome):
(1) Sulfate <=> Adenylyl sulfate. ATP + Sulfate <=> Diphosphate + Adenylyl sulfate (R00529, EC 2.7.7.4). Catalysed by sulfate adenylyltransferase subunit 1: cysN (D5F51_04645); sulfate adenylyltransferase subunit 2: cysD (D5F51_04640).
(2) Adenylyl sulfate => 3'-Phosphoadenylyl sulfate. ATP + Adenylyl sulfate <=> ADP + 3'-Phosphoadenylyl sulfate (R00509, EC 2.7.1.25). Catalysed by adenylylsulfate kinase: cysC (D5F51_04650).
(3) 3'-Phosphoadenylyl sulfate => Sulfite. Thioredoxin + 3'-Phosphoadenylyl sulfate <=> Thioredoxin disulfide + Sulfite + Adenosine 3',5'-bisphosphate (R02021, EC 1.8.4.8). Catalysed by phosphoadenosine phosphosulfate reductase: D5F51_04625.
(4) Sulfite <=> Hydrogen sulfide. Hydrogen sulfide + 3 NADP+ + 3 H2O <=> Sulfite + 3 NADPH + 3 H+ (R00858, EC 1.8.1.2). Catalysed by sulfite reductase (NADPH) flavoprotein alpha-component: D5F51_04615; sulfite reductase (NADPH) hemoprotein beta-component: cysI (D5F51_04620).

Cysteine biosynthesis, serine => cysteine (module M00021, complete in this genome):
(1) L-Serine => O-Acetyl-L-serine. L-Serine + Acetyl-CoA <=> O-Acetyl-L-serine + CoA (R00586, EC 2.3.1.30). Catalysed by serine O-acetyltransferase: D5F51_00420.
(2) O-Acetyl-L-serine + Hydrogen sulfide => L-Cysteine. O-Acetyl-L-serine + Hydrogen sulfide <=> L-Cysteine + Acetate (R00897, EC 2.5.1.47). Catalysed by cysteine synthase: D5F51_13750, cysK (D5F51_15580).

Further reactions:
- 3'-Phosphoadenylyl sulfate => Adenylyl sulfate. 3'-Phosphoadenylyl sulfate + H2O <=> Adenylyl sulfate + Orthophosphate (R00508, EC 3.1.3.7). Catalysed by 3'(2'), 5'-bisphosphate nucleotidase: cysQ (D5F51_02275).
- O-Succinyl-L-homoserine + Hydrogen sulfide => Succinate + L-Homocysteine. O-Succinyl-L-homoserine + Hydrogen sulfide <=> L-Homocysteine + Succinate (R01288, EC 2.5.1.48). Catalysed by cystathionine gamma-synthase: D5F51_00580.
- Dimethyl sulfoxide => Dimethyl sulfide. Dimethyl sulfide + Menaquinone + H2O <=> Dimethyl sulfoxide + Menaquinol (R09501, EC 1.8.5.3). Catalysed by anaerobic dimethyl sulfoxide reductase subunit A: D5F51_14785, D5F51_15400; anaerobic dimethyl sulfoxide reductase subunit B: dmsB (D5F51_14780), dmsB (D5F51_15405); anaerobic dimethyl sulfoxide reductase subunit C: D5F51_14775, D5F51_15410.
- Methanethiol => Dimethyl sulfide. S-Adenosyl-L-methionine + Methanethiol <=> S-Adenosyl-L-homocysteine + Dimethyl sulfide (R11546, EC 2.1.1.334). Catalysed by methanethiol S-methyltransferase: D5F51_08825.
- Thiosulfate => Sulfite. Thiosulfate + Cyanide ion <=> Sulfite + Thiocyanate (R01931, EC 2.8.1.1). Catalysed by thiosulfate/3-mercaptopyruvate sulfurtransferase: D5F51_15700, D5F51_12275; thiosulfate sulfurtransferase: glpE (D5F51_21180).
- L-Homoserine => O-Succinyl-L-homoserine. Succinyl-CoA + L-Homoserine <=> CoA + O-Succinyl-L-homoserine (R01777, EC 2.3.1.46). Catalysed by homoserine O-succinyltransferase/O-acetyltransferase: D5F51_20520.
- Taurine => Sulfite. Taurine + 2-Oxoglutarate + Oxygen <=> Sulfite + Aminoacetaldehyde + Succinate + CO2 (R05320, EC 1.14.11.17). Catalysed by taurine dioxygenase: D5F51_20870.

Other genes on the map:
- D5F51_15640: sulfate ABC transporter substrate-binding protein [K02048]
- D5F51_00465: sulfate ABC transporter substrate-binding protein [K23163]
- cysT (D5F51_15635): sulfate/thiosulfate ABC transporter permease CysT [K02046]
- cysW (D5F51_15630): sulfate/thiosulfate ABC transporter permease CysW [K02047]
- cysA (D5F51_15625): sulfate/thiosulfate ABC transporter ATP-binding protein CysA [K02045; EC 7.3.2.3]
- D5F51_20885: taurine ABC transporter substrate-binding protein [K15551]
- tauC (D5F51_20875): taurine ABC transporter permease TauC [K15552]
- D5F51_20880: taurine ABC transporter ATP-binding subunit [K10831; EC 7.6.2.7]

Modules complete in this genome:
- Cysteine biosynthesis, serine => cysteine (M00021)
- Assimilatory sulfate reduction, sulfate => H2S (M00176)
